Organism: Labedella phragmitis. Proteins placed by automatic annotation (unreviewed entries).

Sub-pathway: IMP from 5-formamido-1-(5-phospho-D-ribosyl)imidazole-4-carboxamide
Step 1 of 1: IMP cyclohydrolase (EC 3.5.4.10); phosphoribosylaminoimidazolecarboxamide formyltransferase (EC 2.1.2.3). Genes: purH (ELQ90_11305, A0A3S4BH20)
  IMP + H2O = 5-formamido-1-(5-phospho-D-ribosyl)imidazole-4-carboxamide [RHEA:18445]
  (6R)-10-formyltetrahydrofolate + 5-amino-1-(5-phospho-beta-D-ribosyl)imidazole-4-carboxamide = 5-formamido-1-(5-phospho-D-ribosyl)imidazole-4-carboxamide + (6S)-5,6,7,8-tetrahydrofolate [RHEA:22192]

Sub-pathway: N(1)-(5-phospho-D-ribosyl)glycinamide from 5-phospho-alpha-D-ribose 1-diphosphate
Step 1 of 2: amidophosphoribosyltransferase (EC 2.4.2.14). Genes: purF (ELQ90_04355, A0A3S4BM98)
  5-phospho-beta-D-ribosylamine + L-glutamate + diphosphate = 5-phospho-alpha-D-ribose 1-diphosphate + L-glutamine + H2O [RHEA:14905]
Step 2 of 2: phosphoribosylamine--glycine ligase (EC 6.3.4.13). Genes: purD (ELQ90_04335, A0A444PZ18)
  5-phospho-beta-D-ribosylamine + glycine + ATP = N(1)-(5-phospho-beta-D-ribosyl)glycinamide + ADP + phosphate + H(+) [RHEA:17453]

Sub-pathway: N(2)-formyl-N(1)-(5-phospho-D-ribosyl)glycinamide from N(1)-(5-phospho-D-ribosyl)glycinamide (10-formyl THF route)
Step 1 of 1: phosphoribosylglycinamide formyltransferase 1 (EC 2.1.2.2). Genes: purN (ELQ90_11310, A0A3S3Z1X3)
  N(1)-(5-phospho-beta-D-ribosyl)glycinamide + (6R)-10-formyltetrahydrofolate = N(2)-formyl-N(1)-(5-phospho-beta-D-ribosyl)glycinamide + (6S)-5,6,7,8-tetrahydrofolate + H(+) [RHEA:15053]

Sub-pathway: 5-amino-1-(5-phospho-D-ribosyl)imidazole from N(2)-formyl-N(1)-(5-phospho-D-ribosyl)glycinamide
Step 1 of 2: phosphoribosylformylglycinamidine synthase (EC 6.3.5.3). Genes: purL (ELQ90_04255, A0A3S4BM85)
  N(2)-formyl-N(1)-(5-phospho-beta-D-ribosyl)glycinamide + L-glutamine + ATP + H2O = 2-formamido-N(1)-(5-O-phospho-beta-D-ribosyl)acetamidine + L-glutamate + ADP + phosphate + H(+) [RHEA:17129]
Step 1 of 2: phosphoribosylformylglycinamidine synthase (EC 6.3.5.3); glutaminase (EC 3.5.1.2). Genes: purQ (ELQ90_04280, A0A3S3ZDJ8)
  N(2)-formyl-N(1)-(5-phospho-beta-D-ribosyl)glycinamide + L-glutamine + ATP + H2O = 2-formamido-N(1)-(5-O-phospho-beta-D-ribosyl)acetamidine + L-glutamate + ADP + phosphate + H(+) [RHEA:17129]
  L-glutamine + H2O = L-glutamate + NH4(+) [RHEA:15889]
Step 2 of 2: phosphoribosylformylglycinamidine cyclo-ligase (EC 6.3.3.1). Genes: purM (ELQ90_04350, A0A444PZ93)
  2-formamido-N(1)-(5-O-phospho-beta-D-ribosyl)acetamidine + ATP = 5-amino-1-(5-phospho-beta-D-ribosyl)imidazole + ADP + phosphate + H(+) [RHEA:23032]

Sub-pathway: 5-amino-1-(5-phospho-D-ribosyl)imidazole-4-carboxylate from 5-amino-1-(5-phospho-D-ribosyl)imidazole (N5-CAIR route)
Step 1 of 2: 5-(carboxyamino)imidazole ribonucleotide synthase (EC 6.3.4.18). Genes: purK (ELQ90_14960, A0A444PPS3)
  5-amino-1-(5-phospho-beta-D-ribosyl)imidazole + hydrogencarbonate + ATP = 5-carboxyamino-1-(5-phospho-D-ribosyl)imidazole + ADP + phosphate + 2 H(+) [RHEA:19317]
Step 2 of 2: 5-(carboxyamino)imidazole ribonucleotide mutase (EC 5.4.99.18). Genes: purE (ELQ90_14965, A0A444PPT7)
  5-carboxyamino-1-(5-phospho-D-ribosyl)imidazole + H(+) = 5-amino-1-(5-phospho-D-ribosyl)imidazole-4-carboxylate [RHEA:13193]

Sub-pathway: 5-amino-1-(5-phospho-D-ribosyl)imidazole-4-carboxamide from 5-amino-1-(5-phospho-D-ribosyl)imidazole-4-carboxylate
Step 1 of 2: phosphoribosylaminoimidazolesuccinocarboxamide synthase (EC 6.3.2.6). Genes: purC (ELQ90_04315, A0A444PZC0)
  5-amino-1-(5-phospho-D-ribosyl)imidazole-4-carboxylate + L-aspartate + ATP = (2S)-2-[5-amino-1-(5-phospho-beta-D-ribosyl)imidazole-4-carboxamido]succinate + ADP + phosphate + 2 H(+) [RHEA:22628]

Sub-pathway: formate from 10-formyl-5,6,7,8-tetrahydrofolate
Step 1 of 1: formyltetrahydrofolate deformylase (EC 3.5.1.10). Genes: purU (ELQ90_11155, A0A3S3Z8B0)
  (6R)-10-formyltetrahydrofolate + H2O = (6S)-5,6,7,8-tetrahydrofolate + formate + H(+) [RHEA:19833]

Pathway: IMP biosynthesis via de novo pathway (purine metabolism) in Labedella phragmitis.
